# Two-component system - Enterococcus innesii
KEGG pathway eie02020
Organism: Enterococcus innesii (Prokaryotes > Bacteria > Bacilli > Enterococcus)
The steps and any description are KEGG's general ones. This genome's genes are matched to them by orthology.
Class: Environmental Information Processing > Signal transduction

Two-component signal transduction systems enable bacteria to sense, respond, and adapt to changes in their environment or in their intracellular state. Each two-component system consists of a sensor protein-histidine kinase (HK) and a response regulator (RR). In the prototypical two-component pathway, the sensor HK phosphorylates its own conserved His residue in response to a signal(s) in the environment. Subsequently, the phosphoryl group of HK is transferred onto a specific Asp residue on the RR. The activated RR can then effect changes in cellular physiology, often by regulating gene expression. Two-component pathways thus often enable cells to sense and respond to stimuli by inducing changes in transcription.

Interactions and regulation (reference wiring, genes placed by orthology)
* Key: -> activation, -| inhibition, => induced expression, =| repressed expression, --- binding, -+- dissociation, ..> indirect effect, -/- lost interaction, ... state change.
* Orthophosphate is linked to ENLAB_26960 [phoR] (relation type not given)
* ENLAB_26960 [phoR] -> ompR_17 (phosphorylation)
* Potassium cation -> ENLAB_05610 [kdpD]
* ENLAB_05610 [kdpD] -> ENLAB_05600 [kdpE] (phosphorylation)

Genes
* ENLAB_26960: two-component sensor histidine kinase [K07636; EC 2.7.13.3]
* ompR_17 (ENLAB_26970): two-component system response regulator [K07658]
* pstS_1 (ENLAB_04350): phosphate ABC transporter substrate-binding protein [K02040]
* pstS_2 (ENLAB_26940): phosphate ABC transporter substrate-binding protein [K02040]
* degQ (ENLAB_07670): serine protease [K04771; EC 3.4.21.107]
* ENLAB_19730: flagellin [K02406]
* ENLAB_19540: RNA polymerase sigma factor SigD [K02405]
* ENLAB_19330: flagellar motor protein MotP [K02556]
* ENLAB_05610: sensor histidine kinase KdpD [K07646; EC 2.7.13.3]
* ENLAB_05600: KDP operon transcriptional regulatory protein [K07667]
* ENLAB_05640: potassium-transporting ATPase
* ENLAB_05630: potassium-transporting ATPase
* ENLAB_05620: potassium-transporting ATPase
